Cell wall organisation > cellulose > cellulose-hemicellulose network assembly
Trifolium pratense, MapMan bin assignment (PLAZA 5.0)

Identifier: 21.1.2
Parent bin: Cell wall organisation > cellulose
Child terms with annotated genes: Cell wall organisation > cellulose > cellulose-hemicellulose network assembly > regulatory protein (CTL) (2); Cell wall organisation > cellulose > cellulose-hemicellulose network assembly > regulatory protein (COB) (16); Cell wall organisation > cellulose > cellulose-hemicellulose network assembly > regulatory protein (KOBITO) (2)

Cell wall organisation > cellulose > cellulose-hemicellulose network assembly > regulatory protein (CTL) (2):
TPR.G27233, TPR.G2945

Cell wall organisation > cellulose > cellulose-hemicellulose network assembly > regulatory protein (COB) (16):
TPR.G14353 TPR.G14355 TPR.G16829 TPR.G18771 TPR.G2108 TPR.G23388 TPR.G23392 TPR.G23429 TPR.G27942 TPR.G30757 TPR.G38469 TPR.G39899 TPR.G4296 TPR.G4304 TPR.G4328 TPR.G8304

Cell wall organisation > cellulose > cellulose-hemicellulose network assembly > regulatory protein (KOBITO) (2):
TPR.G2748, TPR.G32751
